Isopentenyl diphosphate biosynthesis via mevalonate pathway in Leptotrichia shahii

Class: Isoprenoid biosynthesis. Proteins placed by automatic annotation (unreviewed entries).

Other members. Genes: JCM16776_0545 (A0A510JPM9), JCM16776_1935 (A0A510JQN9)
